EMBL GEMs Hydrogenovibrio halophilus DSM 15072: Cell Envelope Biosynthesis
Organism: Hydrogenovibrio halophilus DSM 15072
109 reactions and 39 genes.
The model file names no subsystems; reactions are grouped by the subsystem or pathway that their identifiers have in BiGG, VMH, KEGG or MetaCyc, so a group may be only a fragment of its pathway.

- Acetoacetyl-ACP + H+ + NADPH ⇌ (3R)-3-Hydroxyacyl-[acyl-carrier protein] + NADP+ in the cytosol. 3-oxoacyl-[acyl-carrier-protein] reductase (n-C4:0) (EC 1.1.1.100), encoded by WP_019894293.1 or WP_019895152.1 or WP_019895714.1.
- (3R)-3-Hydroxyacyl-[acyl-carrier protein] → But-2-enoyl-[acyl-carrier protein] + H2O in the cytosol. 3-hydroxyacyl-[acyl-carrier-protein] dehydratase (n-C4:0) (EC 4.2.1.58), encoded by WP_019894728.1 or WP_028485485.1.
- But-2-enoyl-[acyl-carrier protein] + H+ + NADH → Butyryl-ACP (n-C4:0ACP) + NAD+ in the cytosol. Enoyl-[acyl-carrier-protein] reductase (NADH) (n-C4:0) (EC 2.3.1.-), encoded by WP_019896297.1.
- Butyryl-ACP (n-C4:0ACP) + H+ + Malonyl-[acyl-carrier protein] → 3-Oxohexanoyl-[acyl-carrier protein] + Acyl carrier protein + CO2 in the cytosol. 3-oxoacyl-[acyl-carrier-protein] synthase (n-C6:0) (EC 2.3.1.86), encoded by WP_019894727.1 or WP_019895155.1 or WP_019895711.1 or WP_019895716.1.
- 3-Oxohexanoyl-[acyl-carrier protein] + H+ + NADPH ⇌ (R)-3-Hydroxyhexanoyl-[acyl-carrier protein] + NADP+ in the cytosol. 3-oxoacyl-[acyl-carrier-protein] reductase (n-C6:0) (EC 2.3.1.86), encoded by WP_019894293.1 or WP_019895152.1 or WP_019895714.1.
- (R)-3-Hydroxyhexanoyl-[acyl-carrier protein] → H2O + Trans-Hex-2-enoyl-[acyl-carrier protein] in the cytosol. 3-hydroxyacyl-[acyl-carrier-protein] dehydratase (n-C6:0) (EC 4.2.1.59), encoded by WP_019894728.1 or WP_028485485.1.
- H+ + NADH + Trans-Hex-2-enoyl-[acyl-carrier protein] → Hexanoyl-ACP (n-C6:0ACP) + NAD+ in the cytosol. Enoyl-[acyl-carrier-protein] reductase (NADH) (n-C6:0) (EC 2.3.1.-), encoded by WP_019896297.1.
- H+ + Hexanoyl-ACP (n-C6:0ACP) + Malonyl-[acyl-carrier protein] → 3-Oxooctanoyl-[acyl-carrier protein] + Acyl carrier protein + CO2 in the cytosol. 3-oxoacyl-[acyl-carrier-protein] synthase (n-C8:0) (EC 2.3.1.86), encoded by WP_019894727.1 or WP_019895155.1 or WP_019895711.1 or WP_019895716.1.
- 3-Oxooctanoyl-[acyl-carrier protein] + H+ + NADPH ⇌ (R)-3-Hydroxyoctanoyl-[acyl-carrier protein] + NADP+ in the cytosol. 3-oxoacyl-[acyl-carrier-protein] reductase (n-C8:0) (EC 2.3.1.86), encoded by WP_019894293.1 or WP_019895152.1 or WP_019895714.1.
- (R)-3-Hydroxyoctanoyl-[acyl-carrier protein] → H2O + Trans-Oct-2-enoyl-[acyl-carrier protein] in the cytosol. 3-hydroxyacyl-[acyl-carrier-protein] dehydratase (n-C8:0) (EC 4.2.1.59), encoded by WP_019894728.1 or WP_028485485.1.
- H+ + NADH + Trans-Oct-2-enoyl-[acyl-carrier protein] → NAD+ + Octanoyl-ACP (n-C8:0ACP) in the cytosol. Enoyl-[acyl-carrier-protein] reductase (NADH) (n-C8:0) (EC 2.3.1.-), encoded by WP_019896297.1.
- H+ + Malonyl-[acyl-carrier protein] + Octanoyl-ACP (n-C8:0ACP) → 3-Oxodecanoyl-[acyl-carrier protein] + Acyl carrier protein + CO2 in the cytosol. 3-oxoacyl-[acyl-carrier-protein] synthase (n-C10:0) (EC 2.3.1.86), encoded by WP_019894727.1 or WP_019895155.1 or WP_019895711.1 or WP_019895716.1.
- 3-Oxodecanoyl-[acyl-carrier protein] + H+ + NADPH ⇌ (R)-3-Hydroxydecanoyl-[acyl-carrier protein] + NADP+ in the cytosol. 3-oxoacyl-[acyl-carrier-protein] reductase (n-C10:0) (EC 2.3.1.86), encoded by WP_019894293.1 or WP_019895152.1 or WP_019895714.1.
- (R)-3-Hydroxydecanoyl-[acyl-carrier protein] → H2O + Trans-Dec-2-enoyl-[acyl-carrier protein] in the cytosol. 3-hydroxyacyl-[acyl-carrier-protein] dehydratase (n-C10:0) (EC 4.2.1.59), encoded by WP_019894728.1 or WP_028485485.1.
- H+ + NADH + Trans-Dec-2-enoyl-[acyl-carrier protein] → Decanoyl-ACP (n-C10:0ACP) + NAD+ in the cytosol. Enoyl-[acyl-carrier-protein] reductase (NADH) (n-C10:0) (EC 2.3.1.-), encoded by WP_019896297.1.
- Decanoyl-ACP (n-C10:0ACP) + H+ + Malonyl-[acyl-carrier protein] → 3-Oxododecanoyl-[acyl-carrier protein] + Acyl carrier protein + CO2 in the cytosol. 3-oxoacyl-[acyl-carrier-protein] synthase (n-C12:0) (EC 2.3.1.86), encoded by WP_019894727.1 or WP_019895155.1 or WP_019895711.1 or WP_019895716.1.
- 3-Oxododecanoyl-[acyl-carrier protein] + H+ + NADPH ⇌ (R)-3-Hydroxydodecanoyl-[acyl-carrier protein] + NADP+ in the cytosol. 3-oxoacyl-[acyl-carrier-protein] reductase (n-C12:0) (EC 2.3.1.86), encoded by WP_019894293.1 or WP_019895152.1 or WP_019895714.1.
- (R)-3-Hydroxydodecanoyl-[acyl-carrier protein] → H2O + Trans-Dodec-2-enoyl-[acyl-carrier protein] in the cytosol. 3-hydroxyacyl-[acyl-carrier-protein] dehydratase (n-C12:0) (EC 4.2.1.59), encoded by WP_019894728.1 or WP_028485485.1.
- H+ + NADH + Trans-Dodec-2-enoyl-[acyl-carrier protein] → Dodecanoyl-ACP (n-C12:0ACP) + NAD+ in the cytosol. Enoyl-[acyl-carrier-protein] reductase (NADH) (n-C12:0) (EC 2.3.1.-), encoded by WP_019896297.1.
- Dodecanoyl-ACP (n-C12:0ACP) + H+ + Malonyl-[acyl-carrier protein] → 3-Oxotetradecanoyl-[acyl-carrier protein] + Acyl carrier protein + CO2 in the cytosol. 3-oxoacyl-[acyl-carrier-protein] synthase (n-C14:0) (EC 2.3.1.86), encoded by WP_019894727.1 or WP_019895155.1 or WP_019895711.1 or WP_019895716.1.
- 3-Oxotetradecanoyl-[acyl-carrier protein] + H+ + NADPH ⇌ (R)-3-Hydroxytetradecanoyl-[acyl-carrier protein] + NADP+ in the cytosol. 3-oxoacyl-[acyl-carrier-protein] reductase (n-C14:0) (EC 2.3.1.86), encoded by WP_019894293.1 or WP_019895152.1 or WP_019895714.1.
- (R)-3-Hydroxytetradecanoyl-[acyl-carrier protein] → H2O + Trans-Tetradec-2-enoyl-[acyl-carrier protein] in the cytosol. 3-hydroxyacyl-[acyl-carrier-protein] dehydratase (n-C14:0) (EC 4.2.1.59), encoded by WP_019894728.1 or WP_028485485.1.
- H+ + NADH + Trans-Tetradec-2-enoyl-[acyl-carrier protein] → Myristoyl-ACP (n-C14:0ACP) + NAD+ in the cytosol. Enoyl-[acyl-carrier-protein] reductase (NADH) (n-C14:0) (EC 2.3.1.-), encoded by WP_019896297.1.
- H+ + Malonyl-[acyl-carrier protein] + Myristoyl-ACP (n-C14:0ACP) → 3-Oxohexadecanoyl-[acyl-carrier protein] + Acyl carrier protein + CO2 in the cytosol. 3-oxoacyl-[acyl-carrier-protein] synthase (n-C16:0) (EC 2.3.1.86), encoded by WP_019894727.1 or WP_019895155.1 or WP_019895711.1 or WP_019895716.1.
- 3-Oxohexadecanoyl-[acyl-carrier protein] + H+ + NADPH ⇌ R-3-hydroxypalmitoyl-[acyl-carrier protein] + NADP+ in the cytosol. 3-oxoacyl-[acyl-carrier-protein] reductase (n-C16:0) (EC 2.3.1.86), encoded by WP_019894293.1 or WP_019895152.1 or WP_019895714.1.
- R-3-hydroxypalmitoyl-[acyl-carrier protein] → H2O + Trans-Hexadec-2-enoyl-[acyl-carrier protein] in the cytosol. 3-hydroxyacyl-[acyl-carrier-protein] dehydratase (n-C16:0) (EC 4.2.1.59), encoded by WP_019894728.1 or WP_028485485.1.
- H+ + NADH + Trans-Hexadec-2-enoyl-[acyl-carrier protein] → NAD+ + Palmitoyl-ACP (n-C16:0ACP) in the cytosol. Enoyl-[acyl-carrier-protein] reductase (NADH) (n-C16:0) (EC 1.3.1.9), encoded by WP_019896297.1.
- H+ + Malonyl-[acyl-carrier protein] + Palmitoyl-ACP (n-C16:0ACP) → 3-Oxooctadecanoyl-[acyl-carrier protein] + Acyl carrier protein + CO2 in the cytosol. 3-oxoacyl-[acyl-carrier-protein] synthase (n-C18:0) (EC 2.3.1.41), encoded by WP_019894727.1 or WP_019895155.1 or WP_019895711.1 or WP_019895716.1.
- 3-Oxooctadecanoyl-[acyl-carrier protein] + H+ + NADPH ⇌ (R)-3-Hydroxyoctadecanoyl-[acyl-carrier protein] + NADP+ in the cytosol. 3-oxoacyl-[acyl-carrier-protein] reductase (n-C18:0) (EC 1.1.1.100), encoded by WP_019894293.1 or WP_019895152.1 or WP_019895714.1.
- (R)-3-Hydroxyoctadecanoyl-[acyl-carrier protein] → H2O + Trans-octadec-2-enoyl-[acyl-carrier protein] in the cytosol. 3-hydroxyacyl-[acyl-carrier-protein] dehydratase (n-C18:0) (EC 4.2.1.61), encoded by WP_019894728.1 or WP_028485485.1.
- H+ + NADH + Trans-octadec-2-enoyl-[acyl-carrier protein] → NAD+ + Octadecanoyl-ACP (n-C18:0ACP) in the cytosol. Enoyl-[acyl-carrier-protein] reductase (NADH) (n-C18:0) (EC 1.3.1.9), encoded by WP_019896297.1.
- H+ + NADPH + Trans-octadec-2-enoyl-[acyl-carrier protein] → NADP+ + Octadecanoyl-ACP (n-C18:0ACP) in the cytosol. Enoyl-[acyl-carrier-protein] reductase (NADPH) (n-C18:0) (EC 1.3.1.10), encoded by WP_019896297.1.
- Acyl carrier protein + ATP + Tetradecanoate (n-C14:0) → AMP + Myristoyl-ACP (n-C14:0ACP) + Diphosphate in the cytosol. Acyl-[acyl-carrier-protein] synthetase (n-C14:0) (EC 6.2.1.20), encoded by WP_019895051.1 or WP_019895053.1 or (WP_019895051.1 and WP_019895715.1).
- Acyl carrier protein + ATP + Tetradecenoate (n-C14:1) → AMP + Diphosphate + Cis-tetradec-7-enoyl-[acyl-carrier protein] (n-C14:1) in the cytosol. Acyl-[acyl-carrier-protein] synthetase  (n-C14:1) (EC 6.2.1.20), encoded by WP_019895051.1 or WP_019895053.1 or (WP_019895051.1 and WP_019895715.1).
- H+ + Malonyl-[acyl-carrier protein] + Cis-tetradec-7-enoyl-[acyl-carrier protein] (n-C14:1) → 3-oxo-cis-palm-9-eoyl-[acyl-carrier protein] + Acyl carrier protein + CO2 in the cytosol. 3-oxoacyl-[acyl-carrier-protein] synthase (n-C16:1) (EC 2.3.1.41), encoded by WP_019894727.1 or WP_019895155.1 or WP_019895711.1.
- 3-oxo-cis-palm-9-eoyl-[acyl-carrier protein] + H+ + NADPH → (R)-3-hydroxy-cis-palm-9-eoyl-[acyl-carrier protein] + NADP+ in the cytosol. 3-oxoacyl-[acyl-carrier-protein] reductase (n-C16:1) (EC 1.1.1.100), encoded by WP_019894293.1 or WP_019895152.1 or WP_019895714.1.
- (R)-3-hydroxy-cis-palm-9-eoyl-[acyl-carrier protein] → H2O + Trans-3-cis-9-palmitoleoyl-[acyl-carrier protein] in the cytosol. 3-hydroxyacyl-[acyl-carrier-protein] dehydratase (n-C16:1) (EC 4.2.1.61), encoded by WP_019894728.1 or WP_028485485.1.
- H+ + NADH + Trans-3-cis-9-palmitoleoyl-[acyl-carrier protein] → Cis-hexadec-9-enoyl-[acyl-carrier protein] (n-C16:1) + NAD+ in the cytosol. Enoyl-[acyl-carrier-protein] reductase (NADH) (n-C16:1) (EC 1.3.1.9), encoded by WP_019896297.1.
- H+ + Cis-hexadec-9-enoyl-[acyl-carrier protein] (n-C16:1) + Malonyl-[acyl-carrier protein] → 3-oxo-cis-vacc-11-enoyl-[acyl-carrier protein] + Acyl carrier protein + CO2 in the cytosol. 3-oxoacyl-[acyl-carrier-protein] synthase (n-C18:1) (EC 2.3.1.179), encoded by WP_019894727.1 or WP_019895155.1 or WP_019895711.1 or WP_019895716.1.
- 3-oxo-cis-vacc-11-enoyl-[acyl-carrier protein] + H+ + NADPH → (R)-3-hydroxy-cis-vacc-11-enoyl-[acyl-carrier protein] + NADP+ in the cytosol. 3-oxoacyl-[acyl-carrier-protein] reductase (n-C18:1) (EC 1.1.1.100), encoded by WP_019894293.1 or WP_019895152.1 or WP_019895714.1.
- (R)-3-hydroxy-cis-vacc-11-enoyl-[acyl-carrier protein] → H2O + Trans-3-cis-11-vacceoyl-[acyl-carrier protein] in the cytosol. 3-hydroxyacyl-[acyl-carrier-protein] dehydratase (n-C18:1) (EC 4.2.1.61), encoded by WP_019894728.1 or WP_028485485.1.
- H+ + NADH + Trans-3-cis-11-vacceoyl-[acyl-carrier protein] → NAD+ + Cis-octadec-11-enoyl-[acyl-carrier protein] (n-C18:1) in the cytosol. Enoyl-[acyl-carrier-protein] reductase (NADH) (n-C18:1) (EC 1.3.1.9), encoded by WP_019896297.1.
- H+ + NADPH + Trans-3-cis-11-vacceoyl-[acyl-carrier protein] → NADP+ + Cis-octadec-11-enoyl-[acyl-carrier protein] (n-C18:1) in the cytosol. Enoyl-[acyl-carrier-protein] reductase (NADPH) (n-C18:1) (EC 1.3.1.10), encoded by WP_019896297.1.
- Acyl carrier protein + ATP + Hexadecanoate (n-C16:0) → AMP + Palmitoyl-ACP (n-C16:0ACP) + Diphosphate in the cytosol. Acyl-[acyl-carrier-protein] synthetase  (n-C16:0) (EC 6.2.1.20), encoded by WP_019895051.1 or WP_019895053.1 or (WP_019895051.1 and WP_019895715.1).
- Acyl carrier protein + ATP + Hexadecenoate (n-C16:1) → AMP + Cis-hexadec-9-enoyl-[acyl-carrier protein] (n-C16:1) + Diphosphate in the cytosol. Acyl-[acyl-carrier-protein] synthetase  (n-C16:1), encoded by WP_019895051.1 or WP_019895053.1 or (WP_019895051.1 and WP_019895715.1).
- Acyl carrier protein + ATP + Octadecenoate (n-C18:1) → AMP + Cis-octadec-11-enoyl-[acyl-carrier protein] (n-C18:1) + Diphosphate in the cytosol. Acyl-[acyl-carrier-protein] synthetase  (n-C18:1), encoded by WP_019895051.1 or WP_019895053.1 or (WP_019895051.1 and WP_019895715.1).
- Acyl carrier protein + ATP + Octadecanoate (n-C18:0) → AMP + Octadecanoyl-ACP (n-C18:0ACP) + Diphosphate in the cytosol. Acyl-[acyl-carrier-protein] synthetase  (n-C18:0) (EC 6.2.1.20), encoded by WP_019895053.1 or (WP_019895051.1 and WP_019895715.1).
- Acyl carrier protein + ATP + Dodecanoate (n-C12:0) → AMP + Dodecanoyl-ACP (n-C12:0ACP) + Diphosphate in the cytosol. Acyl-[acyl-carrier-protein] synthetase  (n-C12:0) (EC 6.2.1.), encoded by WP_019895053.1 or (WP_019895051.1 and WP_019895715.1).
- Acyl carrier protein + ATP + Decanoate (n-C10:0) → AMP + Decanoyl-ACP (n-C10:0ACP) + Diphosphate in the cytosol. Acyl-[acyl-carrier-protein] synthetase  (n-C10:0) (EC 6.2.1.20), encoded by WP_019895053.1 or (WP_019895051.1 and WP_019895715.1).
- Decanoyl-ACP (n-C10:0ACP) + H2O → Acyl carrier protein + Decanoate (n-C10:0) + H+ in the cytosol. Fatty-acyl-ACP hydrolase (EC 3.1.2.21), no gene assigned.
- Acyl carrier protein + ATP + Octanoate (n-C8:0) → AMP + Octanoyl-ACP (n-C8:0ACP) + Diphosphate in the cytosol. Acyl-[acyl-carrier-protein] synthetase  (n-C8:0) (EC 6.2.1.), encoded by WP_019895053.1 or (WP_019895051.1 and WP_019895715.1).
- H2O + Octanoyl-ACP (n-C8:0ACP) → Acyl carrier protein + H+ + Octanoate (n-C8:0) in the cytosol. Fatty-acyl-ACP hydrolase (EC 3.1.2.21), no gene assigned.
- H+ + NADPH + Trans-3-cis-9-palmitoleoyl-[acyl-carrier protein] → Cis-hexadec-9-enoyl-[acyl-carrier protein] (n-C16:1) + NADP+ in the cytosol. Enoyl-[acyl-carrier-protein] reductase (NADPH) (n-C16:1) (EC 1.3.1.10), encoded by WP_019896297.1.
- H+ + NADPH + Trans-Hexadec-2-enoyl-[acyl-carrier protein] → NADP+ + Palmitoyl-ACP (n-C16:0ACP) in the cytosol. Enoyl-[acyl-carrier-protein] reductase (NADPH) (n-C16:0) (EC 1.3.1.10), encoded by WP_019896297.1.
- H+ + NADPH + Trans-Tetradec-2-enoyl-[acyl-carrier protein] → Myristoyl-ACP (n-C14:0ACP) + NADP+ in the cytosol. Enoyl-[acyl-carrier-protein] reductase (NADPH) (n-C14:0) (EC 2.3.1.86), encoded by WP_019896297.1.
- H+ + NADPH + Trans-Dodec-2-enoyl-[acyl-carrier protein] → Dodecanoyl-ACP (n-C12:0ACP) + NADP+ in the cytosol. Enoyl-[acyl-carrier-protein] reductase (NADPH) (n-C12:0) (EC 2.3.1.86), encoded by WP_019896297.1.
- H+ + NADPH + Trans-Dec-2-enoyl-[acyl-carrier protein] → Decanoyl-ACP (n-C10:0ACP) + NADP+ in the cytosol. Enoyl-[acyl-carrier-protein] reductase (NADPH) (n-C10:0) (EC 2.3.1.86), encoded by WP_019896297.1.
- Trans-Dec-2-enoyl-[acyl-carrier protein] ⇌ Cis-dec-3-enoyl-[acyl-carrier protein] (n-C10:1) in the cytosol. Trans-2-decenoyl-ACP isomerase, encoded by WP_019894728.1.
- Cis-dec-3-enoyl-[acyl-carrier protein] (n-C10:1) + H+ + Malonyl-[acyl-carrier protein] → 3-oxo-cis-dodec-5-enoyl-[acyl-carrier protein] + Acyl carrier protein + CO2 in the cytosol. 3-oxoacyl-[acyl-carrier-protein] synthase (n-C12:1) (EC 2.3.1.41), encoded by WP_019894727.1 or WP_019895155.1 or WP_019895711.1.
- 3-oxo-cis-dodec-5-enoyl-[acyl-carrier protein] + H+ + NADPH → (R)-3-hydroxy-cis-dodec-5-enoyl-[acyl-carrier protein] + NADP+ in the cytosol. 3-oxoacyl-[acyl-carrier-protein] reductase (n-C12:1) (EC 1.1.1.100), encoded by WP_019894293.1 or WP_019895152.1 or WP_019895714.1.
- (R)-3-hydroxy-cis-dodec-5-enoyl-[acyl-carrier protein] → H2O + Trans-3-cis-5-dodecenoyl-[acyl-carrier protein] in the cytosol. 3-hydroxyacyl-[acyl-carrier-protein] dehydratase (n-C12:1) (EC 4.2.1.61), encoded by WP_019894728.1 or WP_028485485.1.
- H+ + NADH + Trans-3-cis-5-dodecenoyl-[acyl-carrier protein] → Cis-dodec-5-enoyl-[acyl-carrier protein] (n-C12:1) + NAD+ in the cytosol. Enoyl-[acyl-carrier-protein] reductase (NADH) (n-C12:1) (EC 1.3.1.9), encoded by WP_019896297.1.
- Cis-dodec-5-enoyl-[acyl-carrier protein] (n-C12:1) + H+ + Malonyl-[acyl-carrier protein] → 3-oxo-cis-myristol-7-eoyl-[acyl-carrier protein] + Acyl carrier protein + CO2 in the cytosol. 3-oxoacyl-[acyl-carrier-protein] synthase (n-C14:1) (EC 2.3.1.41), encoded by WP_019894727.1 or WP_019895155.1 or WP_019895711.1.
- 3-oxo-cis-myristol-7-eoyl-[acyl-carrier protein] + H+ + NADPH → (R)-3-hydroxy-cis-myristol-7-eoyl-[acyl-carrier protein] + NADP+ in the cytosol. 3-oxoacyl-[acyl-carrier-protein] reductase (n-C14:1) (EC 1.1.1.100), encoded by WP_019894293.1 or WP_019895152.1 or WP_019895714.1.
- (R)-3-hydroxy-cis-myristol-7-eoyl-[acyl-carrier protein] → H2O + Trans-3-cis-7-myristoleoyl-[acyl-carrier protein] in the cytosol. 3-hydroxyacyl-[acyl-carrier-protein] dehydratase (n-C14:1) (EC 4.2.1.61), encoded by WP_019894728.1 or WP_028485485.1.
- H+ + NADH + Trans-3-cis-7-myristoleoyl-[acyl-carrier protein] → NAD+ + Cis-tetradec-7-enoyl-[acyl-carrier protein] (n-C14:1) in the cytosol. Enoyl-[acyl-carrier-protein] reductase (NADH) (n-C14:1) (EC 1.3.1.9), encoded by WP_019896297.1.
- H+ + NADPH + Trans-3-cis-7-myristoleoyl-[acyl-carrier protein] → NADP+ + Cis-tetradec-7-enoyl-[acyl-carrier protein] (n-C14:1) in the cytosol. Enoyl-[acyl-carrier-protein] reductase (NADPH) (n-C14:1) (EC 1.3.1.10), encoded by WP_019896297.1.
- H+ + NADPH + Trans-3-cis-5-dodecenoyl-[acyl-carrier protein] → Cis-dodec-5-enoyl-[acyl-carrier protein] (n-C12:1) + NADP+ in the cytosol. Enoyl-[acyl-carrier-protein] reductase (NADPH) (n-C12:1) (EC 1.3.1.10), encoded by WP_019896297.1.
- H+ + NADPH + Trans-Oct-2-enoyl-[acyl-carrier protein] → NADP+ + Octanoyl-ACP (n-C8:0ACP) in the cytosol. Enoyl-[acyl-carrier-protein] reductase (NADPH) (n-C8:0) (EC 2.3.1.86), encoded by WP_019896297.1.
- H+ + NADPH + Trans-Hex-2-enoyl-[acyl-carrier protein] → Hexanoyl-ACP (n-C6:0ACP) + NADP+ in the cytosol. Enoyl-[acyl-carrier-protein] reductase (NADPH) (n-C6:0) (EC 2.3.1.86), encoded by WP_019896297.1.
- But-2-enoyl-[acyl-carrier protein] + H+ + NADPH → Butyryl-ACP (n-C4:0ACP) + NADP+ in the cytosol. Enoyl-[acyl-carrier-protein] reductase (NADPH) (n-C4:0) (EC 2.3.1.86), encoded by WP_019896297.1.
- 2 D-Alanine + ATP ⇌ ADP + D-Alanyl-D-alanine + H+ + Phosphate in the cytosol. D-alanine-D-alanine ligase (reversible) (EC 6.3.2.4), encoded by WP_019894582.1.
- D-Alanyl-D-alanine + ATP + UDP-N-acetylmuramoyl-L-alanyl-D-gamma-glutamyl-meso-2,6-diaminopimelate → ADP + H+ + Phosphate + UDP-N-acetylmuramoyl-L-alanyl-D-glutamyl-meso-2,6-diaminopimeloyl-D-alanyl-D-alanine in the cytosol. UDP-N-acetylmuramoyl-L-alanyl-D-glutamyl-meso-2,6-diaminopimeloyl-D-alanyl-D-alanine synthetase (EC 6.3.2.10), encoded by WP_083919076.1.
- Undecaprenyl phosphate + UDP-N-acetylmuramoyl-L-alanyl-D-glutamyl-meso-2,6-diaminopimeloyl-D-alanyl-D-alanine → Undecaprenyl-diphospho-N-acetylmuramoyl-L-alanyl-D-glutamyl-meso-2,6-diaminopimeloyl-D-alanyl-D-alanine + UMP in the cytosol. Phospho-N-acetylmuramoyl-pentapeptide-transferase (meso-2,6-diaminopimelate) (EC 2.7.8.13), encoded by WP_019894611.1.
- UDP-N-acetyl-D-glucosamine + Undecaprenyl-diphospho-N-acetylmuramoyl-L-alanyl-D-glutamyl-meso-2,6-diaminopimeloyl-D-alanyl-D-alanine → H+ + Undecaprenyl-diphospho-N-acetylmuramoyl-(N-acetylglucosamine)-L-ala-D-glu-meso-2,6-diaminopimeloyl-D-ala-D-ala + UDP in the cytosol. UDP-N-acetylglucosamine-N-acetylmuramyl-(pentapeptide)pyrophosphoryl-undecaprenol N-acetylglucosamine transferase (EC 2.4.1.227), encoded by WP_019894608.1.
- Undecaprenyl-diphospho-N-acetylmuramoyl-(N-acetylglucosamine)-L-ala-D-glu-meso-2,6-diaminopimeloyl-D-ala-D-ala [cytosol] ⇌ Undecaprenyl-diphospho-N-acetylmuramoyl-(N-acetylglucosamine)-L-ala-D-glu-meso-2,6-diaminopimeloyl-D-ala-D-ala [extracellular space]. PBP substrate translocator, no gene assigned.
- ATP [cytosol] + CoA [cytosol] + H+ [periplasm] + Tetradecenoate (n-C14:1) [periplasm] → AMP [cytosol] + H+ [cytosol] + Diphosphate [cytosol] + Tetradecenoyl-CoA (n-C14:1CoA) [cytosol]. Fatty-acid-CoA ligase (tetradecenoate transport via vectoral Co-A coupling), no gene assigned.
- ATP [cytosol] + CoA [cytosol] + H+ [periplasm] + Hexadecenoate (n-C16:1) [periplasm] → AMP [cytosol] + H+ [cytosol] + Hexadecenoyl-CoA (n-C16:1CoA) [cytosol] + Diphosphate [cytosol]. Fatty-acid-CoA ligase (hexadecenoate transport via vectoral Co-A coupling), no gene assigned.
- H2O + Hexadecenoyl-CoA (n-C16:1CoA) → CoA + H+ + Hexadecenoate (n-C16:1) in the cytosol. Fatty-acid-CoA thioesterase (hexadecenoate), no gene assigned.
- ATP [cytosol] + CoA [cytosol] + H+ [periplasm] + Octanoate (n-C8:0) [periplasm] → AMP [cytosol] + H+ [cytosol] + Octanoyl-CoA (n-C8:0CoA) [cytosol] + Diphosphate [cytosol]. Fatty-acid-CoA ligase (octanoate transport via vectoral Co-A coupling), no gene assigned.
- Acetyl-CoA + D-Glucosamine 1-phosphate → N-Acetyl-D-glucosamine 1-phosphate + CoA + H+ in the cytosol. Glucosamine-1-phosphate N-acetyltransferase (EC 2.3.1.157), encoded by WP_019895240.1 or WP_033422818.1.
- N-Acetyl-D-glucosamine 1-phosphate + H+ + UTP → Diphosphate + UDP-N-acetyl-D-glucosamine in the cytosol. UDP-N-acetylglucosamine diphosphorylase (EC 2.7.7.23), encoded by WP_019895240.1 or WP_033422818.1.
- Phosphoenolpyruvate + UDP-N-acetyl-D-glucosamine → Phosphate + UDP-N-acetyl-3-O-(1-carboxyvinyl)-D-glucosamine in the cytosol. UDP-N-acetylglucosamine 1-carboxyvinyltransferase (EC 2.5.1.7), encoded by WP_019895887.1.
- H+ + NADPH + UDP-N-acetyl-3-O-(1-carboxyvinyl)-D-glucosamine → NADP+ + UDP-N-acetylmuramate in the cytosol. UDP-N-acetylenolpyruvoylglucosamine reductase (EC 1.3.1.98), encoded by WP_019896411.1.
- L-Alanine + ATP + UDP-N-acetylmuramate → ADP + H+ + Phosphate + UDP-N-acetylmuramoyl-L-alanine in the cytosol. UDP-N-acetylmuramoyl-L-alanine synthetase (EC 6.3.2.8), encoded by WP_019894584.1.
- ATP + D-Glutamate + UDP-N-acetylmuramoyl-L-alanine → ADP + H+ + Phosphate + UDP-N-acetylmuramoyl-L-alanyl-D-glutamate in the cytosol. UDP-N-acetylmuramoyl-L-alanyl-D-glutamate synthetase (EC 6.3.2.9), encoded by WP_019894610.1.
- Meso-2,6-Diaminoheptanedioate + ATP + UDP-N-acetylmuramoyl-L-alanyl-D-glutamate → ADP + H+ + Phosphate + UDP-N-acetylmuramoyl-L-alanyl-D-gamma-glutamyl-meso-2,6-diaminopimelate in the cytosol. UDP-N-acetylmuramoyl-L-alanyl-D-glutamyl-meso-2,6-diaminopimelate synthetase (EC 6.3.2.13), encoded by WP_083919077.1.
- CTP + D-Glucose 1-phosphate + H+ ⇌ Diphosphate + CDP-glucose in the cytosol. Alpha-D-glucose cytidylyltransferase (EC 2.7.7.33), no gene assigned.
- CDP-glucose → H2O + CDP-4-dehydro-6-deoxy-D-glucose in the cytosol. CDP glucose 4 6 dehydratase (EC 4.2.1.45), no gene assigned.
- H+ + NADH + CDP-4-dehydro-6-deoxy-D-glucose → H2O + NAD+ + CDP-4-dehydro-3-6-dideoxy-D-glucose in the cytosol. CDP 4 dehydro 6 deoxyglucose reductase, no gene assigned.
- H+ + NADH + CDP-4-dehydro-3-6-dideoxy-D-glucose → NAD+ + CDP-abequose in the cytosol. CDP abequose synthase, no gene assigned.
- CDP-abequose + Undecaprenyl diphosphate galactose-rhamnose-mannose → CDP + H+ + Undecaprenyl diphosphate galactose-rhamnose-mannose-abequose in the cytosol. Abequosyl transferase, no gene assigned.
- Acetyl-CoA + Undecaprenyl diphosphate galactose-rhamnose-mannose-abequose → CoA + Undecaprenyl diphosphate galactose-rhamnose-mannose-abequose-acetyl in the cytosol. O-antigen Acetyl-Transferase, no gene assigned.
- DTTP + D-Glucose 1-phosphate + H+ → DTDPglucose + Diphosphate in the cytosol. Glucose-1-phosphate thymidylyltransferase (EC 2.7.7.24), encoded by WP_019895308.1.
- DTDPglucose → DTDP-4-dehydro-6-deoxy-D-glucose + H2O in the cytosol. DTDPglucose 4,6-dehydratase (EC 4.2.1.46), encoded by WP_019894285.1 or WP_019895306.1.
- DTDP-4-dehydro-6-deoxy-D-glucose → DTDP-4-dehydro-6-deoxy-L-mannose in the cytosol. DTDP-4-dehydrorhamnose 3,5-epimerase (EC 5.1.3.13), no gene assigned.
- DTDP-4-dehydro-6-deoxy-L-mannose + H+ + NADPH → DTDP-L-rhamnose + NADP+ in the cytosol. DTDP-4-dehydrorhamnose reductase (EC 1.1.1.133), no gene assigned.
- DTDP-L-rhamnose + Undecaprenyl diphosphate galactose → DTDP + H+ + Undecaprenyl diphosphate galactose-rhamnose in the cytosol. Rhamnosyl transferase, no gene assigned.
- GDP-D-mannose + Undecaprenyl diphosphate galactose-rhamnose → GDP + H+ + Undecaprenyl diphosphate galactose-rhamnose-mannose in the cytosol. Mannosyl transferase, no gene assigned.
- D-Glucose 1-phosphate + H+ + UTP → Diphosphate + UDPglucose in the cytosol. UTP-glucose-1-phosphate uridylyltransferase (irreversible) (EC 2.7.7.9), encoded by WP_019894555.1 or WP_033423151.1.
- H2O + 2 NAD+ + UDPglucose → 3 H+ + 2 NADH + UDP-D-glucuronate in the cytosol. UDPglucose 6-dehydrogenase (EC 1.1.1.22), encoded by WP_019893993.1 or WP_019894553.1.
- D-Fructose 6-phosphate + L-Glutamine → D-Glucosamine 6-phosphate + L-Glutamate in the cytosol. Glutamine-fructose-6-phosphate transaminase (EC 2.6.1.16), encoded by WP_028485133.1.
- D-Glucosamine 1-phosphate ⇌ D-Glucosamine 6-phosphate in the cytosol. Phosphoglucosamine mutase (EC 5.4.2.10), encoded by WP_019895447.1 or WP_019896015.1.
- H2O + 1D-myo-Inositol 1-phosphate → Myo-Inositol + Phosphate in the cytosol. Myo-inositol 1-phosphatase (EC 3.1.3.25), encoded by WP_019894546.1 or WP_019895895.1.
- H2O + Undecaprenyl diphosphate → H+ + Phosphate + Undecaprenyl phosphate in the cytosol. Undecaprenyl-diphosphatase, encoded by WP_019895816.1.
- 2 H+ + Undecaprenyl phosphate + UDPgalactose → UMP + Undecaprenyl diphosphate galactose in the cytosol. Undecaprenol-phosphate galactosephosphotransferase, no gene assigned.
- Undecaprenyl phosphate + Uridine 5''-diphospho-{beta}-4-deoxy-4-amino-L-arabinose → Undecaprenyl phosphate-4-amino-4-deoxy-L-arabinose + UDP in the cytosol. Undecaprenyl phosphate 4-amino-4-deoxy L-arabinose synthase, encoded by WP_019894160.1.
- GDP-D-mannose + H2O → GMP + 2 H+ + D-Mannose 1-phosphate in the cytosol. GDP-mannose phyrophosphatase (EC 3.6.1.21), no gene assigned.
- GDP + H+ + D-Mannose 1-phosphate → GDP-D-mannose + Phosphate in the cytosol. Mannose-1-phosphate guanylyltransferase (GDP) (EC 2.7.7.22), encoded by WP_019895310.1 or WP_033422818.1.

Genes: WP_019894728.1, WP_028485485.1, WP_019894293.1, WP_019895152.1, WP_019895714.1, WP_019894727.1, WP_019895155.1, WP_019895711.1, WP_019895716.1, WP_019895051.1, WP_019895053.1, WP_019895715.1, WP_019894582.1, WP_019896297.1, WP_019895240.1, WP_033422818.1, WP_019895308.1, WP_019894555.1, WP_033423151.1, WP_028485133.1, WP_019895310.1, WP_019894546.1, WP_019895895.1, WP_019894611.1, WP_019895447.1, WP_019896015.1, WP_019894285.1, WP_019895306.1, WP_083919077.1, WP_019895887.1, WP_019894608.1, WP_019894610.1, WP_019894584.1, WP_019896411.1, WP_019895816.1, WP_019893993.1, WP_019894553.1, WP_083919076.1, WP_019894160.1